# Galactose metabolism - Xylophilus rhododendri
KEGG pathway xyk00052
Organism: Xylophilus rhododendri (Prokaryotes > Bacteria > Betaproteobacteria > Xylophilus)
The steps and any description are KEGG's general ones. This genome's genes are matched to them by orthology.
Class: Metabolism > Carbohydrate metabolism

Reactions:
  UDP-alpha-D-galactose <=> UDP-glucose. UDP-glucose <=> UDP-alpha-D-galactose (R00291, EC 5.1.3.2). Catalysed by UDP-glucose 4-epimerase: GT347_19870, galE (GT347_20640).
  D-Galactonate => 2-Dehydro-3-deoxy-D-galactonate. D-Galactonate <=> 2-Dehydro-3-deoxy-D-galactonate + H2O (R03033, EC 4.2.1.6). Catalysed by galactonate dehydratase: GT347_05125, GT347_06810, dgoD (GT347_13160).
  D-Tagatose 1,6-bisphosphate <=> Glycerone phosphate + D-Glyceraldehyde 3-phosphate (R01069, EC 4.1.2.40). Catalysed by tagatose 1,6-diphosphate aldolase: GT347_26055.
  alpha-D-Glucose <=> alpha-D-Glucose 6-phosphate. ATP + alpha-D-Glucose <=> ADP + alpha-D-Glucose 6-phosphate (R01786, EC 2.7.1.2). Catalysed by glucokinase: GT347_10560.
  D-Glucose 1-phosphate <=> UDP-glucose. UTP + D-Glucose 1-phosphate <=> Diphosphate + UDP-glucose (R00289, EC 2.7.7.9). Catalysed by UTP--glucose-1-phosphate uridylyltransferase: galU (GT347_20445).
